Propanoate metabolism - Streptomyces castrisilvae
KEGG pathway scat00640
Organism: Streptomyces castrisilvae (Prokaryotes > Bacteria > Actinomycetota > Streptomyces)
Derived from the reference map by orthology, which does not show that the pathway is active here.
Only part of this genome's gene assignments is listed here.
Class: Metabolism > Carbohydrate metabolism

Propanoyl-CoA metabolism, propanoyl-CoA => succinyl-CoA (module M00741, partly present)
1) Propanoyl-CoA => (S)-Methylmalonyl-CoA. Reaction R01859.
2) (S)-Methylmalonyl-CoA <=> (R)-Methylmalonyl-CoA. (R)-Methylmalonyl-CoA <=> (S)-Methylmalonyl-CoA (R02765, EC 5.1.99.1). Catalysed by methylmalonyl-CoA/ethylmalonyl-CoA epimerase: mce (P8A18_24180).
3) (R)-Methylmalonyl-CoA <=> Succinyl-CoA (R00833, EC 5.4.99.2). Catalysed by methylmalonyl-CoA mutase: mutA (P8A18_01195), scpA (P8A18_01200).

Further reactions
  (Z)-But-2-ene-1,2,3-tricarboxylate <=> (2S,3R)-3-Hydroxybutane-1,2,3-tricarboxylate. (2S,3R)-3-Hydroxybutane-1,2,3-tricarboxylate <=> (Z)-But-2-ene-1,2,3-tricarboxylate + H2O (R04425, EC 4.2.1.99). Catalysed by aconitate hydratase A / 2-methylisocitrate dehydratase: acnA (P8A18_27275).
  Propanoyl-CoA <=> Propionyladenylate. Propionyladenylate + CoA <=> AMP + Propanoyl-CoA (R00926, EC 6.2.1.1). Catalysed by acetyl-CoA synthetase: acs (P8A18_14910).
  Propionyladenylate <=> Propanoate. ATP + Propanoate <=> Diphosphate + Propionyladenylate (R01354, EC 6.2.1.1). Catalysed by acetyl-CoA synthetase: acs.
  Propanoyl phosphate <=> Propanoyl-CoA. Propanoyl-CoA + Orthophosphate <=> Propanoyl phosphate + CoA (R00921, EC 2.3.1.8). Catalysed by phosphate acetyltransferase: pta (P8A18_24310).
  Thiamin diphosphate + 2-Oxobutanoate => 2-(alpha-Hydroxypropyl)thiamine diphosphate. 2-Oxobutanoate + Thiamin diphosphate <=> 2-(alpha-Hydroxypropyl)thiamine diphosphate + CO2 (R10996, EC 1.2.4.4). Catalysed by 2-oxoisovalerate dehydrogenase E1 component subunit alpha: pdhA (P8A18_16075), pdhA (P8A18_16160).
  2-(alpha-Hydroxypropyl)thiamine diphosphate + Enzyme N6-(lipoyl)lysine <=> Enzyme N6-(S-propyldihydrolipoyl)lysine + Thiamin diphosphate (R10997, EC 1.2.4.4). Catalysed by 2-oxoisovalerate dehydrogenase E1 component subunit alpha: pdhA.
  Enzyme N6-(S-propyldihydrolipoyl)lysine => Enzyme N6-(dihydrolipoyl)lysine + Propanoyl-CoA. Propanoyl-CoA + Enzyme N6-(dihydrolipoyl)lysine <=> CoA + Enzyme N6-(S-propyldihydrolipoyl)lysine (R10998, EC 2.3.1.168). Catalysed by 2-oxoisovalerate dehydrogenase E2 component (dihydrolipoyl transacylase): P8A18_16065.
  Enzyme N6-(dihydrolipoyl)lysine => Enzyme N6-(lipoyl)lysine. Enzyme N6-(dihydrolipoyl)lysine + NAD+ <=> Enzyme N6-(lipoyl)lysine + NADH + H+ (R07618, EC 1.8.1.4). Catalysed by dihydrolipoyl dehydrogenase: lpdA (P8A18_08050), lpdA (P8A18_27705).
  Propanoate <=> Propanoyl phosphate. ATP + Propanoate <=> ADP + Propanoyl phosphate (R01353, EC 2.7.2.1). Catalysed by acetate kinase: P8A18_24305.
  beta-Alanine <=> 3-Oxopropanoate. beta-Alanine + 2-Oxoglutarate <=> 3-Oxopropanoate + L-Glutamate (R00908, EC 2.6.1.19). Catalysed by 4-aminobutyrate aminotransferase / (S)-3-amino-2-methylpropionate transaminase / 5-aminovalerate transaminase: gabT (P8A18_25560).
  Succinate <=> Succinyl-CoA. ATP + Succinate + CoA <=> ADP + Orthophosphate + Succinyl-CoA (R00405, EC 6.2.1.5). Catalysed by succinyl-CoA synthetase alpha subunit: sucD (P8A18_21340); succinyl-CoA synthetase beta subunit: sucC (P8A18_21335).
